Organism: Bacteroides cellulosilyticus CL02T12C19. Proteins placed by automatic annotation (unreviewed entries).

Member: UDP-3-O-(3-hydroxymyristoyl)glucosamine N-acyltransferase (EC 2.3.1.191). Genes: lpxD (HMPREF1062_00312, I9FZ87)
  a UDP-3-O-[(3R)-3-hydroxyacyl]-alpha-D-glucosamine + a (3R)-hydroxyacyl-[ACP] = a UDP-2-N,3-O-bis[(3R)-3-hydroxyacyl]-alpha-D-glucosamine + holo-[ACP] + H(+) [RHEA:53836]

Pathway: LPS lipid A biosynthesis (bacterial outer membrane biogenesis) in Bacteroides cellulosilyticus CL02T12C19.
